Selenocysteinyl-tRNA(Sec) biosynthesis in Fluoribacter dumoffii

Class: Aminoacyl-tRNA biosynthesis. Proteins placed by automatic annotation (unreviewed entries).

Sub-pathway: L-seryl-tRNA(Sec) from L-serine and tRNA(Sec)
Step 1 of 1: serine--tRNA ligase (EC 6.1.1.11). Genes: serS (NCTC11370_02598, A0A377GCE8)
  tRNA(Sec) + L-serine + ATP = L-seryl-tRNA(Sec) + AMP + diphosphate + H(+) [RHEA:42580]
  tRNA(Ser) + L-serine + ATP = L-seryl-tRNA(Ser) + AMP + diphosphate + H(+) [RHEA:12292]
